EMBL GEMs Thalassobius gelatinovorus CECT 4357: Fatty Acid Degradation
Organism: Thalassobius gelatinovorus CECT 4357
3 reactions and 5 genes.
The model file names no subsystems; reactions are grouped by the subsystem or pathway that their identifiers have in BiGG, VMH, KEGG or MetaCyc, so a group may be only a fragment of its pathway.

- Crotonoyl-CoA + H+ + NADH => Butanoyl-CoA + NAD+ in the cytosol. Acyl-CoA dehydrogenase (butanoyl-CoA) (EC 1.3.99.2), encoded by WP_058260990.1 or WP_058262533.1 or WP_058263122.1.
- H+ + Trans-Hex-2-enoyl-CoA + NADH => Hexanoyl-CoA (n-C6:0CoA) + NAD+ in the cytosol. Acyl-CoA dehydrogenase (hexanoyl-CoA) (EC 1.3.1.44), encoded by WP_058260990.1 or WP_058262533.1 or WP_058263122.1.
- ATP + CoA + Tetradecanoate (n-C14:0) => AMP + Diphosphate + Tetradecanoyl-CoA (n-C14:0CoA) in the cytosol. Fatty acid  CoA ligase  tetradecanoate, encoded by WP_058262574.1 or WP_058263663.1.